One subsystem of Minicystis-rosea (paromita98/RECONSTRUCTION-OF-GENOME-SCALE-METABOLIC-MODEL), a genome-scale metabolic model of Minicystis rosea: 21 reactions.

reaction | equation | compartment | EC | gene rule | PMID
UDPglucuronate beta-D-glucuronosyltransferase(acceptor-unspecific) | UDPglucuronate + Estrone ⇌ UDP + Estrone glucuronide | cytosol | 2.4.1.17 | - | -
UDPglucuronate beta-D-glucuronosyltransferase(acceptor-unspecific) | 2 H+ + 2 UDPglucuronate + Bilirubin → 2 UDP + Bilirubin-bisglucuronoside | cytosol | 2.4.1.17 | - | -
UDPglucuronate beta-D-glucuronosyltransferase(acceptor-unspecific) | UDPglucuronate + Androsterone ⇌ UDP + Androsterone glucuronide | cytosol | 2.4.1.17 | - | -
17beta-hydroxysteroid UDP-glucuronosyltransferase | UDPglucuronate + Testosterone ⇌ UDP + Testosterone glucuronide | cytosol | 2.4.1.17 | - | -
rxn02078 | H+ + UDPglucuronate + Tretin M → UDP + Retinoyl glucuronide | cytosol | 2.4.1.17 | - | -
UDPglucuronate beta-D-glucuronosyltransferase(acceptor-unspecific) | UDPglucuronate + Estradiol ⇌ UDP + Estradiol-17beta 3-glucuronide | cytosol | 2.4.1.17 | - | -
UDPglucuronate beta-D-glucuronosyltransferase(acceptor-unspecific) | UDPglucuronate + Etiocholan-3alpha-ol-17-one ⇌ UDP + Etiocholan-3alpha-ol-17-one 3-glucuronide | cytosol | 2.4.1.17 | - | -
UDPglucuronate beta-D-glucuronosyltransferase(acceptor-unspecific) | UDPglucuronate + 2-Methoxyestrone ⇌ UDP + 2-Methoxyestrone 3-glucuronide | cytosol | 2.4.1.17 | - | -
UDPglucuronate beta-D-glucuronosyltransferase(acceptor-unspecific) | UDPglucuronate + 2-Methoxyestradiol-17beta ⇌ UDP + 2-Methoxy-estradiol-17beta 3-glucuronide | cytosol | 2.4.1.17 | - | -
UDPglucuronate beta-D-glucuronosyltransferase(acceptor-unspecific) | UDPglucuronate + Estriol ⇌ UDP + 16-Glucuronide-estriol | cytosol | 2.4.1.17 | - | -
UDP-glucuronate beta-D-glucuronosyltransferase | UDPglucuronate + Trichloroethanol ⇌ UDP + Urochloralic acid | cytosol | 2.4.1.17 | - | -
3'-Phosphoadenylylsulfate:phenol sulfotransferase | 3-phosphoadenylylsulfate + Phenol → H+ + Adenosine 3-5-bisphosphate + Arylsulfate | cytosol | 2.8.2.1 | - | -
rxn11787 | UDPglucuronate + SN-38 ⇌ UDP + SN-38G | cytosol | 2.4.1.17 | - | -
rxn11789 | UDPglucuronate + Codeine ⇌ UDP + Codeine-6-glucuronide | cytosol | 2.4.1.17 | - | -
rxn11790 | UDPglucuronate + Morphine ⇌ UDP + Morphine-3-glucuronide | cytosol | 2.4.1.17 | - | -
rxn11791 | UDPglucuronate + Morphine ⇌ UDP + Morphine-6-glucuronide | cytosol | 2.4.1.17 | - | -
UDPglucuronate beta-D-glucuronosyltransferase (acceptor-unspecific) | UDPglucuronate + ROH ⇌ UDP + Glucuronide | cytosol | 2.4.1.17 | - | -
UDP-glucuronate glucuronohydrolase | H2O + UDPglucuronate → UDP + Glucuronate | cytosol | 2.4.1.17 | - | -
UDP-glucuronate glucuronohydrolase | H2O + UDPglucuronate → UDP + beta-D-Glucuronic acid | cytosol | 2.4.1.17 | - | -
R09426 | UDPglucuronate + 4-(Methylnitrosamino)-1-(3-pyridyl)-1-butanol ⇌ UDP + 4-(Methylnitrosamino)-1-(3-pyridyl)-1-butanol glucuronide | cytosol | 2.4.1.17 | - | -
R09427 | H+ + UDPglucuronate + 4-(Methylnitrosamino)-1-(3-pyridyl)-1-butanol ⇌ UDP + NNAL-N-glucuronide | cytosol | 2.4.1.17 | - | -

Subsystem: thyroid hormone metabolism II (via conjugation and/or degradation)